# Protein biosynthesis > organelle machinery > mitochondrial ribosome > small ribosomal subunit proteome > component mtRPS15

Organism: Elaeis guineensis
Source: MapMan bin assignment (PLAZA 5.0)

Genes assigned to this bin (1):
- p5.00_sc00044_p0086

Identifier: 17.7.1.2.13
Parent bin: Protein biosynthesis > organelle machinery > mitochondrial ribosome > small ribosomal subunit proteome
